Pathway: Monobactam biosynthesis - Corynebacterium frankenforstense
KEGG pathway cfk00261
Organism: Corynebacterium frankenforstense (Prokaryotes > Bacteria > Actinomycetota > Corynebacterium)
Derived from the reference map by orthology, which does not show that the pathway is active here.
Class: Metabolism > Biosynthesis of other secondary metabolites

Reactions
- L-Aspartate => 4-Phospho-L-aspartate. ATP + L-Aspartate <=> ADP + 4-Phospho-L-aspartate (R00480, EC 2.7.2.4). Catalysed by aspartate kinase: CFRA_01100.
- Sulfate => Adenylyl sulfate. ATP + Sulfate <=> Diphosphate + Adenylyl sulfate (R00529, EC 2.7.7.4). Catalysed by sulfate adenylyltransferase subunit 1: CFRA_10750; sulfate adenylyltransferase subunit 2: CFRA_10755.
- Pyruvate + L-Aspartate 4-semialdehyde => (2S,4S)-4-Hydroxy-2,3,4,5-tetrahydrodipicolinate. L-Aspartate 4-semialdehyde + Pyruvate <=> (2S,4S)-4-Hydroxy-2,3,4,5-tetrahydrodipicolinate + H2O (R10147, EC 4.3.3.7). Catalysed by 4-hydroxy-tetrahydrodipicolinate synthase: CFRA_00365, CFRA_07215.
- (2S,4S)-4-Hydroxy-2,3,4,5-tetrahydrodipicolinate => 2,3,4,5-Tetrahydrodipicolinate. 2,3,4,5-Tetrahydrodipicolinate + NAD+ + H2O <=> (2S,4S)-4-Hydroxy-2,3,4,5-tetrahydrodipicolinate + NADH + H+ (R04198, EC 1.17.1.8). Catalysed by 4-hydroxy-tetrahydrodipicolinate reductase: CFRA_07225.
- (2S,4S)-4-Hydroxy-2,3,4,5-tetrahydrodipicolinate => 2,3,4,5-Tetrahydrodipicolinate. 2,3,4,5-Tetrahydrodipicolinate + NADP+ + H2O <=> (2S,4S)-4-Hydroxy-2,3,4,5-tetrahydrodipicolinate + NADPH + H+ (R04199, EC 1.17.1.8). Catalysed by 4-hydroxy-tetrahydrodipicolinate reductase: CFRA_07225.

Other genes on the map
- CFRA_01105: aspartate-semialdehyde dehydrogenase [K00133; EC 1.2.1.11]
